MapMan bin: Coenzyme metabolism > coenzyme A biosynthesis > pantothenate kinase
Species: Capsicum annuum
Database: MapMan bin assignment (PLAZA 5.0)
Identifier: 7.4.2
Parent bin: Coenzyme metabolism > coenzyme A biosynthesis

Genes assigned to this bin (2):
- CAN.G1305.26
- CAN.G434.2
